Pentose phosphate pathway in Streptococcus mutans ERR2221288
Subsystem of AGORA2 Streptococcus mutans ERR2221288, a genome-scale metabolic model of Streptococcus mutans ERR2221288, version 2.01. It holds 13 reactions and 10 genes.

1. Phosphopentomutase, EC 5.4.2.-, 5.4.2.2, 5.4.2.7
   alpha-D-Ribose 1-phosphate <-> alpha-D-Ribose 5-phosphate  (cytosol)
   Genes: ERR2221288.contigs.RAST.CDS.1149

2. Phosphoribosylpyrophosphate Synthetase, EC 2.7.6.1
   ATP + alpha-D-Ribose 5-phosphate <-> AMP + H+ + 5-Phospho-alpha-D-ribose 1-diphosphate  (cytosol)
   Genes: ERR2221288.contigs.RAST.CDS.664 or ERR2221288.contigs.RAST.CDS.1318

3. Ribose-5-Phosphate Isomerase, EC 5.3.1.6
   alpha-D-Ribose 5-phosphate <-> D-ribulose 5-phosphate(2-)  (cytosol)
   Genes: ERR2221288.contigs.RAST.CDS.1148

4. Ribulose 5-Phosphate 3-Epimerase, EC 5.1.3.1
   D-ribulose 5-phosphate(2-) <-> D-xylulose 5-phosphate(2-)  (cytosol)
   Genes: ERR2221288.contigs.RAST.CDS.1066

5. Transketolase, EC 2.2.1.1
   alpha-D-Ribose 5-phosphate + D-xylulose 5-phosphate(2-) <-> Glyceraldehyde 3-phosphate + Sedoheptulose 7-phosphate  (cytosol)
   Genes: ERR2221288.contigs.RAST.CDS.1011

6. 2-Deoxy-D-ribose-5-phosphate acetaldehyde-lyase, EC 4.1.2.4
   2-deoxy-D-ribose 5-phosphate(2-) <-> Acetaldehyde + Glyceraldehyde 3-phosphate  (cytosol)
   Genes: ERR2221288.contigs.RAST.CDS.1249

7. Transaldolase, EC 2.2.1.2
   Glyceraldehyde 3-phosphate + Sedoheptulose 7-phosphate <-> D-Erythrose 4-phosphate + D-Fructose 6-phosphate  (cytosol)
   Genes: ERR2221288.contigs.RAST.CDS.1681

8. Sedoheptulose 1,7-bisphosphate D-glyceraldehyde-3-phosphate-lyase, EC 4.1.2.13
   Sedoheptulose 1,7-bisphosphate <-> Dihydroxyacetone phosphate + D-Erythrose 4-phosphate  (cytosol)
   Genes: ERR2221288.contigs.RAST.CDS.596

9. Transketolase, EC 2.2.1.1
   D-Erythrose 4-phosphate + D-xylulose 5-phosphate(2-) <-> D-Fructose 6-phosphate + Glyceraldehyde 3-phosphate  (cytosol)
   Genes: ERR2221288.contigs.RAST.CDS.1011

10. ATPSedoheptulose 7-phosphate 1-phosphotransferase, EC 2.7.1.11
   ATP + Sedoheptulose 7-phosphate -> ADP + H+ + Sedoheptulose 1,7-bisphosphate  (cytosol)
   Genes: ERR2221288.contigs.RAST.CDS.1187

11. Xylitol Dehydrogenase (D-Xyulose-Forming), EC 1.1.1.9
   NAD+ + xylitol <-> H+ + NADH + D-xylulose  (cytosol)

12. Xylulokinase, EC 2.7.1.17
   ATP + D-xylulose -> ADP + H+ + D-xylulose 5-phosphate(2-)  (cytosol)

13. 2-Deoxy-D-Ribose 1-Phosphate 1, 5-Phosphomutase Ec:5.4.2.7
   2-Deoxy-D-ribose 1-phosphate <-> 2-deoxy-D-ribose 5-phosphate(2-)  (cytosol)
   Genes: ERR2221288.contigs.RAST.CDS.1149